# Streptomycin biosynthesis - Mesorhizobium sp. WSM1497
KEGG pathway mesw00521
Organism: Mesorhizobium sp. WSM1497 (Prokaryotes > Bacteria > Alphaproteobacteria > Mesorhizobium)
Derived from the reference map by orthology, which does not show that the pathway is active here.
Class: Metabolism > Biosynthesis of other secondary metabolites

Streptomycin is an aminocyclitol-aminoglycoside antibiotic produced by Streptomyces griseus. Streptomycin consists of aminocyclitol (streptidine), 6-deoxyhexose (streptose), and N-methyl-L-glucosamine moieties, which are formed by independent biosynthetic pathways. All of the moieties are derived from D-glucose. The streptidine moiety is synthesized via myo-inositol, which is then oxidized at C-1 and transaminated to give scyllo-inosamine. After phosphorylation, the compound is transamidinated by arginine. The same procedure is repeated at the C-3 position. The streptose moiety is made from D-glucose via a dTDP-glucose pathway. The exact biosynthetic route for the N-methyl-L-glucosamine moiety is unknown, though the biosynthetic gene cluster have been proposed.

## dTDP-L-Rha biosynthesis, Glc-1P => dTDP-L-Rha (module M00793, complete in this genome)
1. D-Glucose 1-phosphate => dTDP-glucose. dTTP + D-Glucose 1-phosphate <=> Diphosphate + dTDP-glucose (R02328, EC 2.7.7.24). Catalysed by glucose-1-phosphate thymidylyltransferase: A9K65_027325.
2. dTDP-glucose => dTDP-4-oxo-6-deoxy-D-glucose. dTDP-glucose <=> dTDP-4-oxo-6-deoxy-D-glucose + H2O (R06513, EC 4.2.1.46). Catalysed by dTDP-glucose 4,6-dehydratase: A9K65_027315.
3. dTDP-4-oxo-6-deoxy-D-glucose <=> dTDP-4-dehydro-beta-L-rhamnose (R06514, EC 5.1.3.13). Catalysed by dTDP-4-dehydrorhamnose 3,5-epimerase: A9K65_027320, A9K65_034900.
4. dTDP-4-dehydro-beta-L-rhamnose => dTDP-L-rhamnose. dTDP-L-rhamnose + NADP+ <=> dTDP-4-dehydro-beta-L-rhamnose + NADPH + H+ (R02777, EC 1.1.1.133). Catalysed by dTDP-4-dehydrorhamnose reductase: A9K65_027310.

## Further reactions
D-Glucose 1-phosphate <=> D-Glucose 6-phosphate (R08639, EC 5.4.2.2). Catalysed by phosphoglucomutase: A9K65_021035, A9K65_027165; phosphomannomutase / phosphoglucomutase: A9K65_027095, A9K65_034860.
D-Glucose 6-phosphate <=> 1D-myo-Inositol 3-phosphate (R07324, EC 5.5.1.4). Catalysed by myo-inositol-1-phosphate synthase: A9K65_029750.
1D-myo-Inositol 3-phosphate => myo-Inositol. 1D-myo-Inositol 3-phosphate + H2O <=> myo-Inositol + Orthophosphate (R01187, EC 3.1.3.25). Catalysed by myo-inositol-1(or 4)-monophosphatase: A9K65_006540, A9K65_025230.
myo-Inositol => 2,4,6/3,5-Pentahydroxycyclohexanone. myo-Inositol + NAD+ <=> 2,4,6/3,5-Pentahydroxycyclohexanone + NADH + H+ (R01183, EC 1.1.1.18). Catalysed by myo-inositol 2-dehydrogenase / D-chiro-inositol 1-dehydrogenase: A9K65_002485.
D-Glucose => D-Glucose 6-phosphate. ATP + D-Glucose <=> ADP + D-Glucose 6-phosphate (R00299, EC 2.7.1.2). Catalysed by glucokinase: A9K65_003880; glucokinase: A9K65_028435.

## Compounds on the reference map, across all species
D-Glucose; D-Glucose 6-phosphate; D-Glucose 1-phosphate; myo-Inositol; Streptomycin; dTDP-4-dehydro-beta-L-rhamnose; 2,4,6/3,5-Pentahydroxycyclohexanone; dTDP-glucose; Streptidine 6-phosphate; Streptomycin 6-phosphate; 1-Amino-1-deoxy-scyllo-inositol; Dihydrostreptomycin 6-phosphate; 1-Amino-1-deoxy-scyllo-inositol 4-phosphate; 1-Guanidino-1-deoxy-scyllo-inositol 4-phosphate; 1D-1-Guanidino-3-amino-1,3-dideoxy-scyllo-inositol; dTDP-L-rhamnose; dTDP-L-dihydrostreptose; 1D-myo-Inositol 3-phosphate; 1-Guanidino-1-deoxy-scyllo-inositol; 1D-1-Guanidino-1-deoxy-3-dehydro-scyllo-inositol; O-(1->4)-alpha-L-Dihydrostreptosyl-streptidine 6-phosphate; NDP-N-methyl-L-glucosamine; N1-Amidinostreptamine 6-phosphate; dTDP-4-oxo-6-deoxy-D-glucose

## Modules complete in this genome
dTDP-L-Rha biosynthesis, Glc-1P => dTDP-L-Rha (M00793)

## Related pathways
Polyketide sugar unit biosynthesis
